Protein homeostasis > proteolysis > aspartic-type peptidase activities
Brassica oleracea, MapMan bin assignment (PLAZA 5.0)

Identifier: 19.4.3
Parent bin: Protein homeostasis > proteolysis
Child terms with annotated genes: Protein homeostasis > proteolysis > aspartic-type peptidase activities > A1-class protease (Pepsin) (118)

Protein homeostasis > proteolysis > aspartic-type peptidase activities > A1-class protease (Pepsin) (118):
BolC1t00301H, BolC1t00499H, BolC1t00896H, BolC1t02560H, BolC1t02970H, BolC1t03949H, BolC1t04536H, BolC1t05185H, BolC1t05372H, BolC1t05376H, BolC1t05880H, BolC2t06038H, BolC2t06424H, BolC2t06938H, BolC2t07200H, BolC2t07855H, BolC2t07995H, BolC2t11313H, BolC2t12193H, BolC3t12888H, BolC3t13151H, BolC3t13556H, BolC3t13564H, BolC3t14684H, BolC3t15939H,
BolC3t16859H, BolC3t17242H, BolC3t18131H, BolC3t19059H, BolC3t19585H, BolC3t20674H, BolC3t21438H, BolC4t22045H, BolC4t22399H, BolC4t22778H, BolC4t22789H, BolC4t22796H, BolC4t22894H, BolC4t23978H, BolC4t24373H, BolC4t24643H, BolC4t25385H, BolC4t25630H, BolC4t25942H, BolC4t26011H, BolC4t26897H, BolC4t26898H, BolC4t26906H, BolC4t27262H, BolC4t27263H,
BolC4t27287H, BolC4t27928H, BolC4t28248H, BolC5t28853H, BolC5t29178H, BolC5t31482H, BolC5t31801H, BolC5t32241H, BolC5t33058H, BolC5t33442H, BolC5t34189H, BolC5t34190H, BolC5t35069H, BolC5t35108H, BolC6t35182H, BolC6t35183H, BolC6t36956H, BolC6t37749H, BolC6t37961H, BolC6t38130H, BolC6t40175H, BolC6t40371H, BolC7t40951H, BolC7t42386H, BolC7t43883H,
BolC7t43988H, BolC7t44824H, BolC7t45146H, BolC7t45218H, BolC8t46850H, BolC8t47159H, BolC8t47628H, BolC8t48018H, BolC8t48067H, BolC8t48068H, BolC8t48945H, BolC8t49132H, BolC8t50133H, BolC8t50276H, BolC8t50277H, BolC8t50565H, BolC8t50711H, BolC8t52323H, BolC8t52541H, BolC8t52684H, BolC8t52805H, BolC8t52814H, BolC9t53408H, BolC9t55289H, BolC9t55621H,
BolC9t55967H, BolC9t58253H, BolC9t58555H, BolC9t58578H, BolC9t58584H, BolC9t58585H, BolC9t58588H, BolC9t58597H, BolC9t58599H, BolC9t59418H, BolC9t59421H, BolC9t59422H, BolC9t59424H, BolC9t59425H, BolC9t59506H, BolC9t59509H, BolC9t59660H, BolC9t59919H
